Smad7
Organism: Rattus norvegicus (translated from human by orthology)
Evidence: text mining, prediction, high-throughput screens or automatic expansion of pathway diagrams; not curated as such by hand
Identifier: A0A0G2JSQ5

Text-mined or predicted regulation:
- Smad7 induces transcription of Smad7 [ExTRI; PMID 10559222, 10656934, 10839991, 10887185, 12947087, 15579469, 16110474, 16278212, 22656308, 23633623]
- Klf11 represses transcription of Smad7 [ExTRI, GEREDB; PMID 15300592, 17931948]
- A0A8I5ZJF5 represses transcription of Smad7 [GEREDB; PMID 12244575]
- Grhl3 induces transcription of Smad7 [ExTRI; PMID 15849193]
- Kdm5b represses transcription of Smad7 [GEREDB; PMID 20863814]
- Mecom represses transcription of Smad7 [ExTRI, GEREDB; PMID 15849193]
- Nr0b2 (Nuclear receptor subfamily 0 group B member 2) represses transcription of Smad7 [GEREDB; PMID 17074765]
- Nr2c2 induces transcription of Smad7 [ExTRI; PMID 12947087]
- Rela induces transcription of Smad7 [GEREDB, ReMap, DoRothEA confidence D; PMID 10839991]
- Smad1 induces transcription of Smad7 [GEREDB; PMID 16436528]
- Smad5 (SMAD family member 5) induces transcription of Smad7 [GEREDB; PMID 16436528]
- Transcription factors without a cited paper, each regulates transcription of Smad7: A0A0G2K7Q3 [HOCOMOCO, ReMap, DoRothEA confidence C]; A0A8I5ZMQ8, E2f4, Egr1, Esr1, Foxa1, Gata3, Mitf, Tfap2c [PAZAR, DoRothEA confidence D]; A0A8I5ZMT2, A0A8I5ZW83, A0A8I6AMA1, A6HIJ2, A6HRJ3, A6HTZ6, A6IXY6, A6JL60, A6K4S7, A6KC47, A6KCI3, Arid2, Arid3a, Atf7, Bach2, Bcl11a, Bcl6, Cebpb, Cebpd, Creb1, Crem, E2f6, Etv4, Fli1, Fosl2, Foxk2, Foxp2, Grhl2, Hnf4g, Ikzf1, Jund, Klf5, Klf6, Maf, Max, Maz, Mnt, Mxi1, Neurod1, Nfic, Nfkb1, Nfkb2, Nr1h2, Nr2f2, Nr2f6, Nr5a2, Nrf1, Pdx1, Prox1, Q6MG87, Relb, Runx1, Rxra, Sox13, Sox6, Sox9, Stat5b, Tbp, Tcf12, Tcf3, Tcf7l2, Tead4, Terf2, Twist1, Usf2, Zbtb7a, Zeb1, Zeb2, Zfp658, Zhx2, Znf740 [ReMap, DoRothEA confidence D]; Bhlhe40, Nr4a1, Rara [ARACNe-GTEx, ReMap, DoRothEA confidence C]; Ebf1, Pax5 [JASPAR, ReMap, DoRothEA confidence C]; Ets1, Hnf4a [PAZAR, ReMap, DoRothEA confidence B]; Gata2 [ARACNe-GTEx, ENCODE-proximal, PAZAR, DoRothEA confidence D]; Zfp263 [ENCODE-proximal, PAZAR, ReMap, DoRothEA confidence B]